MapMan bin: Protein modification > phosphorylation > protein serine/threonine phosphatase superfamily > PPP Fe-Zn-dependent phosphatase families > PP4-class phosphatase complex
Species: Cucumis sativus L.
Database: MapMan bin assignment (PLAZA 5.0)
Identifier: 18.4.25.1.3
Parent bin: Protein modification > phosphorylation > protein serine/threonine phosphatase superfamily > PPP Fe-Zn-dependent phosphatase families
Child terms with annotated genes: Protein modification > phosphorylation > protein serine/threonine phosphatase superfamily > PPP Fe-Zn-dependent phosphatase families > PP4-class phosphatase complex > catalytic component PP4c (1); Protein modification > phosphorylation > protein serine/threonine phosphatase superfamily > PPP Fe-Zn-dependent phosphatase families > PP4-class phosphatase complex > regulatory component PP4R2L (1); Protein modification > phosphorylation > protein serine/threonine phosphatase superfamily > PPP Fe-Zn-dependent phosphatase families > PP4-class phosphatase complex > regulatory component PP4R3 (2)

Protein modification > phosphorylation > protein serine/threonine phosphatase superfamily > PPP Fe-Zn-dependent phosphatase families > PP4-class phosphatase complex > catalytic component PP4c (1):
CsaV3_7G021010

Protein modification > phosphorylation > protein serine/threonine phosphatase superfamily > PPP Fe-Zn-dependent phosphatase families > PP4-class phosphatase complex > regulatory component PP4R2L (1):
- CsaV3_4G008720

Protein modification > phosphorylation > protein serine/threonine phosphatase superfamily > PPP Fe-Zn-dependent phosphatase families > PP4-class phosphatase complex > regulatory component PP4R3 (2):
CsaV3_6G022390, CsaV3_3G015100
